Adenosylcobalamin biosynthesis in Nocardioides anomalus

Class: Cofactor biosynthesis. Proteins placed by automatic annotation (unreviewed entries).

Sub-pathway: adenosylcobalamin from cob(II)yrinate a,c-diamide
Step 2 of 7: corrinoid adenosyltransferase (EC 2.5.1.17). Genes: G5V58_14525 (A0A6G6WEQ3)
  2 cob(II)yrinate a,c diamide + reduced [electron-transfer flavoprotein] + 2 ATP = 2 adenosylcob(III)yrinate a,c-diamide + 2 triphosphate + oxidized [electron-transfer flavoprotein] + 3 H(+) [RHEA:11528]
  2 cob(II)alamin + reduced [electron-transfer flavoprotein] + 2 ATP = 2 adenosylcob(III)alamin + 2 triphosphate + oxidized [electron-transfer flavoprotein] + 3 H(+) [RHEA:28671]
Step 5 of 7: adenosylcobinamide-phosphate guanylyltransferase (EC 2.7.7.62); adenosylcobinamide kinase (EC 2.7.1.156). Genes: G5V58_13405 (A0A6G6WEF5)
  adenosylcob(III)inamide phosphate + GTP + H(+) = adenosylcob(III)inamide-GDP + diphosphate [RHEA:22712]
  adenosylcob(III)inamide + GTP = adenosylcob(III)inamide phosphate + GDP + H(+) [RHEA:15765]
  adenosylcob(III)inamide + ATP = adenosylcob(III)inamide phosphate + ADP + H(+) [RHEA:15769]
Step 7 of 7: adenosylcobinamide-GDP ribazoletransferase (EC 2.7.8.26). Genes: cobS (G5V58_13410, A0A6G6WEP1)
  alpha-ribazole + adenosylcob(III)inamide-GDP = adenosylcob(III)alamin + GMP + H(+) [RHEA:16049]
  alpha-ribazole 5'-phosphate + adenosylcob(III)inamide-GDP = adenosylcob(III)alamin 5'-phosphate + GMP + H(+) [RHEA:23560]

Not placed at a step:
Other members. Genes: cobD (G5V58_13400, A0A6G6WE48), cobM (G5V58_13450, A0A6G6WE73), cobQ (G5V58_13390, A0A6G6WEI1), G5V58_13455 (A0A6G6WEJ1), G5V58_13395 (A0A6G6WF02), G5V58_13460 (A0A6G6WF13), cbiE (G5V58_13445, A0A6G6WLE0)
